Organism: Brachypodium distachyon
Source: PlantRegMap
Method: promoter motif matches that lie in conserved elements or pass the FunTFBS conservation filter

Targets with a functional binding site (FunTFBS) (7):
Bradi5g20540 Bradi1g36242 Bradi2g58830 Bradi5g08343 Bradi1g68807 Bradi1g29097 Bradi2g46483

Targets with a motif in a conserved element (24):
Bradi1g09216, Bradi1g20620, Bradi1g21720, Bradi1g67505, Bradi1g77275, Bradi2g02860, Bradi2g07076, Bradi2g09080, Bradi2g15405, Bradi2g28120, Bradi2g34660, Bradi2g42480, Bradi3g14160, Bradi3g14165, Bradi3g15580, Bradi3g15607, Bradi3g29329, Bradi3g32610, Bradi3g46728, Bradi3g59120, Bradi4g03340, Bradi4g26112, Bradi4g37390, Bradi5g07170

Regulon: Bradi1g17480 targets
